# Phytohormone action > auxin > biosynthesis > indole-3-pyruvic acid (IPyA) pathway > tryptophan aminotransferase

Organism: Malus domestica
Source: MapMan bin assignment (PLAZA 5.0)

Genes assigned to this bin (4):
MD06G1169600 MD13G1097300 MD14G1175000 MD16G1098400

Identifier: 11.2.1.1.1
Parent bin: Phytohormone action > auxin > biosynthesis > indole-3-pyruvic acid (IPyA) pathway
